L-isoleucine biosynthesis in Arthrobacter woluwensis

Class: Amino-acid biosynthesis. Proteins placed by automatic annotation (unreviewed entries).

Sub-pathway: L-isoleucine from 2-oxobutanoate
Step 1 of 4: acetolactate synthase (EC 2.2.1.6). Genes: SAMN04489745_1638 (A0A1H4NEY0), SAMN04489745_1639 (A0A1H4NF16)
  2 pyruvate + H(+) = (2S)-2-acetolactate + CO2 [RHEA:25249]
Step 2 of 4: ketol-acid reductoisomerase (NADP(+)) (EC 1.1.1.86); ketol-acid reductoisomerase [NAD(P)(+)] (EC 1.1.1.383). Genes: ilvC (SAMN04489745_1640, A0A1H4NEE1)
  (2R)-2,3-dihydroxy-3-methylbutanoate + NADP(+) = (2S)-2-acetolactate + NADPH + H(+) [RHEA:22068]
  (2R,3R)-2,3-dihydroxy-3-methylpentanoate + NADP(+) = (S)-2-ethyl-2-hydroxy-3-oxobutanoate + NADPH + H(+) [RHEA:13493]
Step 3 of 4: dihydroxy-acid dehydratase (EC 4.2.1.9). Genes: ilvD (SAMN04489745_0718, A0A1H4KNQ8)
  (2R)-2,3-dihydroxy-3-methylbutanoate = 3-methyl-2-oxobutanoate + H2O [RHEA:24809]
  (2R,3R)-2,3-dihydroxy-3-methylpentanoate = (S)-3-methyl-2-oxopentanoate + H2O [RHEA:27694]
Step 3 of 4: dihydroxy-acid dehydratase (EC 4.2.1.9). Genes: ilvD (SAMN04489745_1637, A0A1H4NDZ3)
  (2R,3R)-2,3-dihydroxy-3-methylpentanoate = (S)-3-methyl-2-oxopentanoate + H2O [RHEA:27694]
  (2R)-2,3-dihydroxy-3-methylbutanoate = 3-methyl-2-oxobutanoate + H2O [RHEA:24809]
Step 4 of 4: branched-chain-amino-acid transaminase (EC 2.6.1.42). Genes: SAMN04489745_1650 (A0A1H4NFA1)
  L-valine + 2-oxoglutarate = 3-methyl-2-oxobutanoate + L-glutamate [RHEA:24813]
  L-isoleucine + 2-oxoglutarate = (S)-3-methyl-2-oxopentanoate + L-glutamate [RHEA:24801]
  L-leucine + 2-oxoglutarate = 4-methyl-2-oxopentanoate + L-glutamate [RHEA:18321]
